Gut microbiome atlas model msp_0114: Lipoic acid metabolism
Organism: Bacteroides coprophilus (metagenomic species pangenome msp_0114)
4 reactions.
The model file names no subsystems; reactions are grouped by the subsystem or pathway that their identifiers have in BiGG, VMH, KEGG or MetaCyc, so a group may be only a fragment of its pathway.

- Octanoyl-ACP + Apoprotein -> H+ + ACP + Protein N6-(octanoyl)lysine in the cytosol. octanoyl-[acp]:protein N6-octanoyltransferase (EC 2.3.1.181), no gene assigned.
- 2 S-Adenosyl-L-methionine + 2 S + Protein N6-(octanoyl)lysine -> 2 L-Methionine + 2 5'-Deoxyadenosine + Protein N6-(lipoyl)lysine in the cytosol. protein N6-(octanoyl)lysine:sulfur sulfurtransferase (EC 2.8.1.8), no gene assigned.
- ATP + H+ + Lipoate <-> PPi + Lipoyl-AMP in the cytosol. ATP:lipoate adenylyltransferase (EC 2.7.7.63), no gene assigned.
- Lipoyl-AMP + Apoprotein -> AMP + H+ + Protein N6-(lipoyl)lysine in the cytosol. rxn07585 (EC 2.7.7.63), no gene assigned.